# Nutrient uptake > sulfur assimilation > sulfate assimilation > adenosine phosphosulfate kinase (APK)

Organism: Secale cereale
Source: MapMan bin assignment (PLAZA 5.0)

Genes assigned to this bin (3):
- GWHGASIY007654
- GWHGASIY013357
- GWHGASIY038016

Identifier: 25.2.1.2
Parent bin: Nutrient uptake > sulfur assimilation > sulfate assimilation
